Pathway: Streptomycin biosynthesis - Tautonia plasticadhaerens
KEGG pathway tpla00521
Organism: Tautonia plasticadhaerens (Prokaryotes > Bacteria > Planctomycetota > Tautonia)
Derived from the reference map by orthology, which does not show that the pathway is active here.
Class: Metabolism > Biosynthesis of other secondary metabolites

dTDP-L-Rha biosynthesis, Glc-1P => dTDP-L-Rha (module M00793, complete in this genome)
Step 1: D-Glucose 1-phosphate => dTDP-glucose. dTTP + D-Glucose 1-phosphate <=> Diphosphate + dTDP-glucose (R02328, EC 2.7.7.24). Catalysed by glucose-1-phosphate thymidylyltransferase: rmlA1 (ElP_09520).
Step 2: dTDP-glucose => dTDP-4-oxo-6-deoxy-D-glucose. dTDP-glucose <=> dTDP-4-oxo-6-deoxy-D-glucose + H2O (R06513, EC 4.2.1.46). Catalysed by dTDP-glucose 4,6-dehydratase: rffG (ElP_09530), ElP_24070.
Step 3: dTDP-4-oxo-6-deoxy-D-glucose <=> dTDP-4-dehydro-beta-L-rhamnose (R06514, EC 5.1.3.13). Catalysed by dTDP-4-dehydrorhamnose 3,5-epimerase: rfbC (ElP_09510).
Step 4: dTDP-4-dehydro-beta-L-rhamnose => dTDP-L-rhamnose. dTDP-L-rhamnose + NADP+ <=> dTDP-4-dehydro-beta-L-rhamnose + NADPH + H+ (R02777, EC 1.1.1.133). Catalysed by dTDP-4-dehydrorhamnose reductase: rfbD_1 (ElP_44910), rfbD_2 (ElP_62150).

Further reactions
* 1D-myo-Inositol 3-phosphate => myo-Inositol. 1D-myo-Inositol 3-phosphate + H2O <=> myo-Inositol + Orthophosphate (R01187, EC 3.1.3.25). Catalysed by myo-inositol-1(or 4)-monophosphatase: suhB_1 (ElP_06430), suhB_2 (ElP_20800), suhB_4 (ElP_39430), suhB_5 (ElP_41580).
* myo-Inositol => 2,4,6/3,5-Pentahydroxycyclohexanone. myo-Inositol + NAD+ <=> 2,4,6/3,5-Pentahydroxycyclohexanone + NADH + H+ (R01183, EC 1.1.1.18). Catalysed by myo-inositol 2-dehydrogenase / D-chiro-inositol 1-dehydrogenase: afr_5 (ElP_36460).
* D-Glucose => D-Glucose 6-phosphate. ATP + D-Glucose <=> ADP + D-Glucose 6-phosphate (R00299, EC 2.7.1.2). Catalysed by glucokinase: glcK_1 (ElP_38450), glcK_2 (ElP_46520), glcK_3 (ElP_50030), glkA (ElP_51590).

Modules complete in this genome
* dTDP-L-Rha biosynthesis, Glc-1P => dTDP-L-Rha (M00793)
